MapMan bin: Coenzyme metabolism > coenzyme A biosynthesis > pantothenate kinase
Species: Zostera marina
Database: MapMan bin assignment (PLAZA 5.0)
Identifier: 7.4.2
Parent bin: Coenzyme metabolism > coenzyme A biosynthesis

Genes assigned to this bin (2):
- Zosma02g01270
- Zosma05g09170
